Organism: Osmerus mordax. Proteins placed by automatic annotation (unreviewed entries).

Other members. Genes: PUR6 (C1BJJ9)

Pathway: IMP biosynthesis via de novo pathway (purine metabolism) in Osmerus mordax.
